Reactions with no subsystem in Chlorella ohadii (part 1 of 5)
Subsystem of Chlorella Ohadii GEM (fayazsoleymani/c_ohadii_GEM), a genome-scale metabolic model of Chlorella ohadii. It holds 1699 reactions and 238 genes.

reaction | equation | compartment | EC | gene rule | PMID
RXN-12463: 23S rRNA (cytidine1920-2'-O)-methyltransferase | 23S-rRNA-cytidine-1920 + S-adenosyl-L-methionine → 23S-rRNA-2-O-methylcytidine1920 + S-adenosyl-L-homocysteine + H+ | chloroplast | 2.1.1.226 | KAI7843482.1 | -
D-AMINO-ACID-OXIDASE-RXN: D-amino acid oxidase | D-Amino-Acids + oxygen + H2O → 2-Oxo-carboxylates + ammonium + hydrogen peroxide | cytoplasm | 1.4.3.3 | KAI7841247.1 | -
RXN-20550: N-(acyl)ethanolamine plasmalogen -hydrolysing phospholipase D | pNAPE + H2O → 1-Alkenyl-2-Acyl-Glycerol-3P + N-Acylethanolamines + H+ | cytoplasm | 3.1.4.54 | KAI7844885.1 | -
RXN-11838: 23S rRNA pseudouridine955/2504/2580 synthase | 23S-rRNA-uridine955-2504-2580 → 23S-rRNA-pseudouridine955-2504-2580 | cytoplasm | 5.4.99.24 | KAI7838476.1 | -
RXN-19570: (glutathion-S-yl)-bimane carboxypeptidase | (glutathion-S-yl)-bimane + H2O → (gamma-glutamylcysteine-S-yl)-bimane + glycine | mitochondrion | 3.4.17.25 | KAI7836143.1 or KAI7846153.1 | -
RXN-20558: N-acyl-phosphatidylethanolamine sn-2 acylhydrolase | N-Acylphosphatidylethanolamines + H2O → Fatty-Acids + N-Acyl-2-lyso-PE + H+ | mitochondrion | 3.1.1.4 | KAI7842294.1 | -
RXN-20554: N-acyl-1-acyl-2-lysophosphatidylethanolamine phosphodiesterase;N-acyl-1-acyl-lysophosphatidylethanolamine sn-1 acylhydrolase | N-Acyl-2-lyso-PE + H2O → Fatty-Acids + Glycero-3-Phospho-N-Acylethanolamine + H+ | mitochondrion | 3.1.1.4 | KAI7842294.1 | -
3.1.6.14-RXN: N-acetylglucosamine-6-sulfatase | Heparan-NAc-Glc-6S + H2O → Heparan-NAc-Glc + sulfate + H+ | extracellular | 3.1.6.14 | KAI7835669.1 or KAI7840427.1 or KAI7840492.1 or KAI7844023.1 | -
RXN-17245: phthiodiolenon reductase;phthiodiolenone reductase | H+ + Phthiodiolenones + NADPH → Phthiodiolones + NADP+ | mitochondrion | - | KAI7842589.1 | -
RXN-18952: protein-acetyllysine deacetylase | CPD3O-0 + H2O → acetate + Protein-L-lysine | cytoplasm | - | KAI7844420.1 | -
biomass_auto_100 | 0.057073 acetate + 0.155931 L-arginine + 0.00071377 D-Glucose + 0.00563493 D-Galactose + 0.00014589 D-Mannose + 0.00085404 9'-cis-neoxanthin + 0.00046584 zeaxanthin + 0.0417064 L-cysteine + 0.00729136 dATP + 0.0128861 dGTP + 0.214242 glycine + 0.0713559 GTP + 0.0506023 L-histidine + 0.0628043 L-isoleucine + 0.381651 L-alanine + 0.110787 L-aspartate + 0.0782272 L-lysine + 0.0317634 Lipid + 0.154347 L-proline + 0.163316 L-serine + 0.00988739 sucrose + 0.107959 L-threonine + 0.0352377 L-tryptophan + 0.00729944 dTTP + 0.0475059 L-tyrosine + 0.0404201 UTP + 10.7674 H2O + 10.8078 ATP + 0.139804 L-glutamine + 0.145787 L-glutamate + 0.153276 L-valine + 0.0471998 L-methionine + 0.0715349 CTP + 0.0656243 L-phenylalanine + 0.00217393 beta-carotene + 0.0129184 dCTP + 0.0509342 L-asparagine + 0.0417977 chlorophyll a + 0.249455 L-leucine + 0.0007764 alpha-carotene + 0.00054348 violaxanthin + 0.00015528 antheraxanthin + 0.00194101 lutein + 1.68088 Starch + 0.0193994 chlorophyll b → 10.7674 phosphate + 10.7674 H+ + 10.7674 ADP | cytoplasm | - | - | -
biomass_auto_3k | 0.057073 acetate + 0.219993 L-arginine + 0.00145728 D-Glucose + 0.0085223 D-Galactose + 0.00046671 D-Mannose + 0.00085404 9'-cis-neoxanthin + 0.00046584 zeaxanthin + 0.058841 L-cysteine + 0.0020036 dATP + 0.00354099 dGTP + 0.302261 glycine + 0.0563374 GTP + 0.0713917 L-histidine + 0.0886067 L-isoleucine + 0.538449 L-alanine + 0.156302 L-aspartate + 0.110366 L-lysine + 0.0317634 Lipid + 0.217758 L-proline + 0.230413 L-serine + 0.0103245 sucrose + 0.152313 L-threonine + 0.0497148 L-tryptophan + 0.00200582 dTTP + 0.0670232 L-tyrosine + 0.0319127 UTP + 15.072 H2O + 15.1039 ATP + 0.197242 L-glutamine + 0.205682 L-glutamate + 0.216247 L-valine + 0.0665913 L-methionine + 0.0564787 CTP + 0.0925853 L-phenylalanine + 0.00217393 beta-carotene + 0.00354987 dCTP + 0.07186 L-asparagine + 0.0206542 chlorophyll a + 0.351941 L-leucine + 0.0007764 alpha-carotene + 0.00054348 violaxanthin + 0.00015528 antheraxanthin + 0.00194101 lutein + 1.36935 Starch + 0.0045615 chlorophyll b → 15.072 phosphate + 15.072 H+ + 15.072 ADP | cytoplasm | - | - | -
biomass_mixo | 0.0371081 acetate + 0.0750212 L-arginine + 2.15997 D-Galactose + 1.01759 D-Mannose + 4.36e-06 9'-cis-neoxanthin + 2.38e-06 zeaxanthin + 0.0200657 L-cysteine + 0.00213416 dATP + 0.00377173 dGTP + 0.103076 glycine + 0.0829448 GTP + 0.0243457 L-histidine + 0.0302163 L-isoleucine + 0.18362 L-alanine + 0.0533016 L-aspartate + 0.0376366 L-lysine + 0.0210129 Lipid + 0.074259 L-proline + 0.0785746 L-serine + 0.0519411 L-threonine + 0.0169535 L-tryptophan + 0.00213653 dTTP + 0.022856 L-tyrosine + 0.0469847 UTP + 5.23189 H2O + 5.27882 ATP + 0.0672625 L-glutamine + 0.0701407 L-glutamate + 0.0737437 L-valine + 0.0227087 L-methionine + 0.0831529 CTP + 0.0315731 L-phenylalanine + 1.109e-05 beta-carotene + 0.00378119 dCTP + 0.0245054 L-asparagine + 0.00771602 chlorophyll a + 0.120017 L-leucine + 3.96e-06 alpha-carotene + 2.77e-06 violaxanthin + 7.9e-07 antheraxanthin + 9.9e-06 lutein + 0.019858 Starch + 0.0141088 chlorophyll b → 5.23189 phosphate + 5.23189 H+ + 5.23189 ADP | cytoplasm | - | - | -
biomass_hetero | 0.0623465 acetate [cytoplasm] + 0.123914 L-arginine [cytoplasm] + 0.0404761 L-asparagine [chloroplast] + 8.57986 ATP [mitochondrion] + 1.62287 D-Galactose [cytoplasm] + 0.764553 D-Mannose [cytoplasm] + 0.0686748 CTP [endoplasmicReticulum] + 0.033143 L-cysteine [cytoplasm] + 0.00176258 dATP [cytoplasm] + 0.00312283 dCTP [mitochondrion] + 0.00311502 dGTP [cytoplasm] + 0.111099 L-glutamine [mitochondrion] + 0.115853 L-glutamate [mitochondrion] + 0.170252 glycine [cytoplasm] + 0.068503 GTP [cytoplasm] + 0.0402123 L-histidine [cytoplasm] + 0.0499089 L-isoleucine [cytoplasm] + 0.303288 L-alanine [cytoplasm] + 0.0880393 L-aspartate [cytoplasm] + 0.198235 L-leucine [mitochondrion] + 0.0621651 L-lysine [cytoplasm] + 0.0346983 Lipid [cytoplasm] + 0.0375084 L-methionine [mitochondrion] + 0.0521499 L-phenylalanine [mitochondrion] + 0.122655 L-proline [cytoplasm] + 0.129783 L-serine [cytoplasm] + 0.0857921 L-threonine [cytoplasm] + 0.0280025 L-tryptophan [cytoplasm] + 0.00176453 dTTP [cytoplasm] + 0.0377517 L-tyrosine [cytoplasm] + 0.0388041 UTP [cytoplasm] + 0.121804 L-valine [mitochondrion] + 8.5411 H2O [chloroplast] → 8.5411 ADP [mitochondrion] + 8.5411 H+ [mitochondrion] + 8.5411 phosphate [chloroplast] | several | - | - | -
RXN-16511: 4-deoxy-beta-D-gluc-4-enuronosyl-(1,43)-N-acetyl--D-galactosamine 6-sulfate hydrolase | 4-deoxy-beta-D-gluc-4-enuronosyl-(1,4)-N-acetyl--D-galactosamine 6-sulfate + H2O → N-acetyl-D-galactosamine 6-O-sulfate + 4-deoxy-L-threo-hex-4-enopyranuronate | cytoplasm | - | KAI7836843.1 | -
RXN-19768: beta-D-galactopyranosyl-(1rarr6)-D-galactopyranose 1,6-beta-galactosidase | beta-D-galactopyranosyl-(1rarr6)-D-galactopyranose + H2O → 2 D-galactopyranose | endoplasmicReticulum | - | KAI7843402.1 | -
RXN0-5186: fructose-1-phosphatase | beta-D-fructofuranose 1-phosphate + H2O → beta-D-fructofuranose + phosphate | cytoplasm | - | KAI7835561.1 | -
RXN-20242: spectinabilin polyketide synthase | 4-nitrobenzoyl-CoA + malonyl-CoA + 6 NADPH + 13 H+ + 6 (S)-methylmalonyl-CoA → 7 CO2 + 8 CoA + demethyldeoxyspectinabilin + 6 NADP+ + 5 H2O | cytoplasm | 2.3.1.290 | KAI7835373.1 | -
RXN-12088: alpha-galactosidase | Alpha-D-Galactosides + H2O → alpha-D-galactopyranose + Non-Galactosylated-Galactose-Acceptors | cytoplasm | 3.2.1.22 | KAI7846122.1 | -
RXN-12502: tRNAHis guanylyltransferase | GTP + p-his-tRNAS + H2O + ATP → AMP + 2 diphosphate + pGp-his-tRNAs + H+ | cytoplasm | 2.7.7.79 | KAI7835414.1 | -
RXN-15842: 18S rRNA (guanine1575-N7)-methyltransferase | Guanine1575-in-18StRNAs + S-adenosyl-L-methionine → S-adenosyl-L-homocysteine + N7-methylGuanine1575-in-18StRNAs | cytoplasm | 2.1.1.309 | KAI7840374.1 | -
RXN0-7349: tRNA U34 hydroxylase | oxygen + 2 tRNA-uridine34 → 2 5-HYDROXYU34-TRNA | cytoplasm | - | KAI7843859.1 | -
RXN0-7219: galactoside-arabinose galactohydrolase | 3-O-beta-D-galactopyranosyl-D-arabinose + H2O → D-ARABINOSE + beta-D-galactopyranose | cytoplasm | - | KAI7835592.1 or KAI7835594.1 or KAI7835595.1 | -
RXN-11835: 23S rRNA pseudouridine2604 synthase | 23S-rRNA-uridine2604 → 23S-rRNA-pseudouridine2604 | thylakoidPlastid | 5.4.99.21 | KAI7836678.1 | -
RXN-17242: phenolphthiodiolenone reductase;phenolphthiodiolenone A reductase | H+ + Phenolphthiodiolenone + NADPH → Phenolphthiodiolone + NADP+ | mitochondrion | - | KAI7842589.1 | -
RXN0-6562: 3-phosphohydroxypyruvate phosphatase | 3-phosphooxypyruvate + H2O → phosphate + hydroxypyruvate | endoplasmicReticulum | - | KAI7842979.1 | -
RXN0-5410: L-glyceraldehyde 3-phosphate reductase | L-glyceraldehyde 3-phosphate + NADPH + H+ → sn-glycerol 3-phosphate + NADP+ | cytoplasm | - | KAI7840021.1 | -
RXN-20374: 3beta-hydroxysteroid dehydrogenase/C4-decarboxylase | 3beta-hydroxy-4alpha-carboxy-sterols + NAD+ → 3-Oxosteroids + NADH + CO2 | endoplasmicReticulum | 1.1.1.418 | KAI7837736.1 | -
RXN0-5195: alanyl aminopeptidase | General-Protein-Substrates + H2O → 2 H+ + 2 Peptides-holder | mitochondrion | - | KAI7837637.1 or KAI7837638.1 or KAI7843848.1 or KAI7843849.1 or KAI7843850.1 | -
RXN-18912: peptide:N-glycanase | Man9GlcNAc2-proteins + H2O → alpha-D-Man-(1rarr2)-alpha-D-Man-(1rarr2)-alpha-D-Man-(1rarr3)-[alpha-D-Man-(1rarr2)-alpha-D-Man-(1rarr3)-[alpha-D-Man-(1rarr2)-alpha-D-Man-(1rarr6)]-alpha-D-Man-(1rarr6)]-beta-D-Man-(1rarr4)-beta-D-GlcNAc-(1rarr4)-alpha-D-glucosaminylamine + Protein-L-Aspartates | cytoplasm | 3.5.1.52 | KAI7839249.1 | -
RXN-17869: N-terminal L-methionine Nalpha-acetyltransferase | acetyl-CoA + L-methionyl-L-alanyl-Protein → CoA + N-Ac-L-methionyl-L-alanyl-Protein + H+ | cytoplasm | 2.3.1.258 | KAI7838932.1 | -
RXN0-3241: isoaspartyl dipeptide hydrolase;isoaspartyl dipeptidase | CPD-12991 + H2O → L-aspartate + Amino-Acids-20 | cytoplasm | 3.4.19.5 | KAI7842193.1 | -
6.1.1.23-RXN: aspartatemdashtRNAAsx ligase | ASX-tRNAs + L-aspartate + ATP → AMP + ASPARTYL-ASX-TRNAS + diphosphate | cytoplasm | 6.1.1.23 | KAI7835816.1 | -
RXN-12457: tRNA-dihydrouridine47 synthase | NADH-P-OR-NOP + Uracil47-in-tRNAs + H+ → 56-Dihydrouracil47-in-tRNAs + NAD-P-OR-NOP | cytoplasm | 1.3.1.89 | KAI7836422.1 or KAI7845925.1 | -
325-BISPHOSPHATE-NUCLEOTIDASE-RXN: 3'(2'),5'-bisphosphate nucleotidase | adenosine 3',5'-bisphosphate + H2O → AMP + phosphate | cytoplasm | 3.1.3.7 | KAI7846330.1 | -
RXN-19572: (glutathion-S-yl)-bimane gamma-glutamate hydrolase;(glutathion-S-yl)-bimane gamma-glutamyl hydrolase | (glutathion-S-yl)-bimane + H2O → S-bimane-L-cysteinylglycine + L-glutamate | mitochondrion | 3.4.19.13 | KAI7838520.1 | -
TRNA-PSEUDOURIDINE-SYNTHASE-I-RXN: tRNA pseudouridine38-40 synthase | tRNA-uridine-38-40 → tRNA-pseudouridine-38-40 | endoplasmicReticulum | 5.4.99.12 | KAI7841541.1 | -
RXN-20398: N-(hexacosanoyl)phytosphingosine | cerotoyl-CoA + phytosphingosine → N-(hexacosanoyl)-phytosphingosine + H+ + CoA | endoplasmicReticulum | 2.3.1.297 | KAI7844373.1 | -
RXN-15011: hydroxyproline O-arbinofuranose transferase | UDP-beta-L-arabinofuranose + Protein-hydroxyprolines → Proteins-hydroxyproline-arabinofuranoses + H+ + UDP | endoplasmicReticulum | 2.4.2.58 | KAI7839958.1 or KAI7840817.1 or KAI7842764.1 or KAI7843720.1 | -
RXN-11638: 16S rRNA m4C1402 methyltransferase | 16S-rRNA-cytidine1402 + S-adenosyl-L-methionine → 16S-rRNA-N4-methylcytidine1402 + S-adenosyl-L-homocysteine + H+ | cytoplasm | 2.1.1.199 | KAI7835567.1 | -
RXN-18383: 4-hydroxybutanoyl-CoA oxidase | oxygen + 4-hydroxybutanoyl-CoA → 4-hydroxycrotonyl-CoA + hydrogen peroxide | peroxisome | 1.3.3.6 | KAI7841971.1 | -
RXN-17913: 5'-App5'-DNA adenylate hydrolase | A-5-prime-PP-5-prime-DNA + H2O → 5-Phospho-terminated-DNAs + AMP + 2 H+ | cytoplasm | 3.6.1.71 | KAI7843036.1 | -
RXN-20641: [histone H3] N6,N6-dimethyl-L-lysine-9 demethylase;[histone H3]-N6,N6-dimethyl-L-lysine-9 demethylase | 2 2-oxoglutarate + Histone-H3-K9m2 + 2 oxygen → 2 CO2 + 2 formaldehyde + Histone-H3-K9 + 2 succinate | cytoplasm | 1.14.11.65 | KAI7836381.1 | -
RXN-20617: [histone-H3]-lysine-9 N-methyltransferase | Histone-H3-K9 + 3 S-adenosyl-L-methionine → 3 S-adenosyl-L-homocysteine + Histone-H3-K9m3 + 3 H+ | cytoplasm | 2.1.1.355 | KAI7841887.1 | -
RXN-12462: 16S rRNA (cytidine1409-2'-O)-methyltransferase | 16S-rRNA-cytidine1409 + S-adenosyl-L-methionine → 16S-rRNA-2-O-methylcytidine1409 + S-adenosyl-L-homocysteine + H+ | chloroplast | 2.1.1.227 | KAI7843482.1 | -
RXN0-3182: serine endoprotease | General-Protein-Substrates + H2O → 2 H+ + 2 Peptides-holder | mitochondrion | - | KAI7837584.1 or KAI7842916.1 or KAI7844815.1 | -
AMINEOXID-RXN: copper amine oxidase | Aliphatic-Amines + oxygen + H2O → ammonium + Aldehydes + hydrogen peroxide | cytoplasm | 1.4.3.21 | KAI7844182.1 | -
RXN-13945: hydroperoxylinolenate reductase | 13(S)-HPOTE + H+ + NADPH → 13(S)-HOT + H2O + NADP+ | chloroplast | - | KAI7836138.1 or KAI7836894.1 or KAI7837566.1 or KAI7839624.1 or KAI7843640.1 | -
AMINOCYL-TRNA-HYDROLASE-RXN: peptidyl-tRNA hydrolase | N-Substituted-Aminoacyl-tRNA + H2O → N-Substituted-Amino-Acids + H+ + tRNAs | mitochondrion | 3.1.1.29 | KAI7835641.1 | -
RXN-12454: tRNA-dihydrouridine16 synthase | NADH-P-OR-NOP + Uracil16-in-tRNAs + H+ → 56-Dihydrouracil16-in-tRNAs + NAD-P-OR-NOP | cytoplasm | 1.3.1.88 | KAI7837277.1 | -
RXN0-7115: tRNA threonylcarbamoyladenosine dehydratase | ATP + N6-L-threonylcarbamoyladenine37-tRNAs → ADP + Cyclic-N6-threonylcarbamoyl-A37-tRNAs + H+ + phosphate | mitochondrion | - | KAI7840615.1 | -
RXN-17630: L-arginine-N-1-hydroxypropan-2-one deglycase;protein deglycase | Protein-Arginine-Aminocarbinol + H2O → (R)-lactate + Protein-L-Arginines + H+ | cytoplasm | 3.5.1.124 | KAI7840257.1 | -
RXN-18432_r | 2-oxoglutarate + (R)-lactate → (R)-2-hydroxyglutarate + pyruvate | cytoplasm | 1.1.99.40 | KAI7839871.1 | -
RXN-16890: arginine N5 methyltransferase | Protein-L-Arginines + S-adenosyl-L-methionine → S-adenosyl-L-homocysteine + Protein-N5-methyl-arginine + H+ | cytoplasm | 2.1.1.322 | KAI7846444.1 | -
RXN-20590: [protein]-L-arginine 3-hydroxylase | 2-oxoglutarate + oxygen + Protein-L-Arginines → CO2 + Protein-3-Hydroxy-L-Arginines + succinate | cytoplasm | 1.14.11.73 | KAI7839157.1 or KAI7839158.1 | -
RXN-17120: type II protein arginine methyltransferase | Protein-L-Arginines + 2 S-adenosyl-L-methionine → 2 S-adenosyl-L-homocysteine + Protein-N-Nprime-omega-dimethyl-arginine + 2 H+ | cytoplasm | 2.1.1.320 | KAI7835961.1 | -
RXN-20478: thymine glycol DNA glycosylase | H2O + a-thymine-glycol-in-DNA → thymine glycol + DNA-containing-a-Apyrimidinic-Sites | chloroplast | 4.2.99.18 | KAI7846131.1 | -
RXN0-5510: RNA pyrophosphohydrolase | mRNAs-with-5-triphosphate + H2O → mRNAs-with-5-monophosphate + H+ + diphosphate | endoplasmicReticulum | - | KAI7844846.1 | -
RXN-19369: cob(I)alamin adenosyltransferase | 2 Apo-Methylmalonyl-CoA-Mutase + 2 CPD-20918 + Reduced-Flavoproteins + 2 ATP → 2 B12-Methylmalonyl-CoA-Mutase + 2 CblC + 2 CblD + Oxidized-Flavoproteins + 2 triphosphate | endoplasmicReticulum | 2.5.1.17 | KAI7843305.1 | -
RXN-16510: 4-deoxy-beta-D-gluc-4-enuronosyl-(1,4)-N-acetyl-D-galactosamine hydrolase | 4-deoxy-beta-D-gluc-4-enuronosyl-(1,4)-N-acetyl-D-galactosamine + H2O → 4-deoxy-L-threo-hex-4-enopyranuronate + N-acetyl-D-galactosamine | cytoplasm | - | KAI7836843.1 | -
RXN0-5141: 4-nitrobenzaldehyde reductase | 4-nitrobenzaldehyde + NADPH + H+ → 4-nitrobenzyl alcohol + NADP+ | cytoplasm | 1.1.1.91 | KAI7839602.1 or KAI7840058.1 or KAI7842709.1 | -
RXN-19766: beta-D-galactopyranosyl-(1rarr3)-D-galactopyranose 1,3-beta-galactosidase | beta-D-galactopyranosyl-(1rarr3)-D-galactopyranose + H2O → 2 D-galactopyranose | endoplasmicReticulum | 3.2.1.145 | KAI7843402.1 | -
RXN-9598: monoamine oxidase | Monoamines + oxygen + H2O + H+ → Aldehydes + hydrogen peroxide + Primary-Amines | cytoplasm | 1.4.3.4 | KAI7841213.1 or KAI7842303.1 or KAI7842911.1 | -
RXN-19242: deoxyribodipyrimidine photolyase | a dimer of adjacent 2'-deoxycytidines in DNA + hn → two adjacent 2'-deoxycytidines in DNA | cytoplasm | 4.1.99.3 | KAI7839727.1 or KAI7843632.1 | -
RXN-19684: phylloquinone omega-hydroxylase | phylloquinone + 3 oxygen + 3 Red-NADPH-Hemoprotein-Reductases → omega-carboxyphylloquinone + H+ + 4 H2O + 3 Ox-NADPH-Hemoprotein-Reductases | endoplasmicReticulum | 1.14.14.78 | KAI7837525.1 | -
RXN-12459: tRNA (guanine9-N1)-methyltransferase | Guanine9-in-tRNA + S-adenosyl-L-methionine → S-adenosyl-L-homocysteine + tRNA-Containing-N1-Methylguanine-9 + H+ | cytoplasm | 2.1.1.221 | KAI7843878.1 | -
RXN-17871: N-terminal L-methionine Nalpha-acetyltransferase | acetyl-CoA + L-methionyl-L-threonyl-Protein → CoA + N-Ac-L-methionyl-L-threonyl-Protein + H+ | cytoplasm | 2.3.1.258 | KAI7838932.1 | -
RXN-20622: [histone H3]-N6,N6,N6-trimethyl-L-lysine-4 demethylase | 2-oxoglutarate + Histone-H3-K4m3 + oxygen → CO2 + formaldehyde + Histone-H3-K4m2 + succinate | cytoplasm | - | KAI7842184.1 | -
RXN-20644: [protein]-N6,N6-dimethyl-L-lysine demethylase | 2 Acceptor + Histone-H3-K4m2 + 2 H2O → 2 Donor-H2 + 2 formaldehyde + Histone-H3-K4 | cytoplasm | 1.14.99.66 | KAI7839918.1 or KAI7846244.1 | -
RXN0-6366: protein methylthiotransferase | Donor-H2 + Ribosomal-protein-S12-Asp89 + 2 S-adenosyl-L-methionine + Sulfurated-Sulfur-Acceptors → S-adenosyl-L-homocysteine + Acceptor + Ribosomal-protein-S12-3-methylthio-Asp89 + Unsulfurated-Sulfur-Acceptors + 2 H+ + 5'-deoxyadenosine + L-methionine | cytoplasm | 2.8.4.4 | KAI7843090.1 | -
RXN-12413: phytoene desaturase (3,4-didehydrolycopene-forming) | 5 Acceptor + 15-cis-phytoene → all-trans-3,4-didehydrolycopene + 5 Donor-H2 | cytoplasm | 1.3.99.30 | KAI7846472.1 | -
RXN-11401: 9'-cis-neurosporene desaturase | 9'-cis-neurosporene + Donor-H2 + oxygen → Acceptor + 7',9'-cis-lycopene + 2 H2O | cytoplasm | - | KAI7838111.1 or KAI7838112.1 | -
RXN0-5063: isopentenyl-adenosine tRNA methylthiolase | Donor-H2 + 2 S-adenosyl-L-methionine + Sulfurated-Sulfur-Acceptors + 6-Dimethylallyladenosine37-tRNAs → S-adenosyl-L-homocysteine + Acceptor + 2-methylsulfanyl-N6-dimethylallyladenosine37 in tRNA + Unsulfurated-Sulfur-Acceptors + 2 H+ + 5'-deoxyadenosine + L-methionine | cytoplasm | 2.8.4.3 | KAI7842407.1 or KAI7843546.1 or KAI7843826.1 | -
NADPH-DEHYDROGENASE-RXN_r: NADPH dehydrogenase | Donor-H2 + NADP+ → Acceptor + NADPH + H+ | cytoplasm | 1.6.99.1 | KAI7835539.1 or KAI7840908.1 | -
TRNA-URACIL-5--METHYLTRANSFERASE-RXN: tRNA(m5U54)methyltransferase | Uracil-54-in-tRNA + S-adenosyl-L-methionine → H+ + tRNA-containing-5Me-uridine54 + S-adenosyl-L-homocysteine | mitochondrion | 2.1.1.35 | KAI7845054.1 | -
RXN-20613: [histone-H3]-lysine-36 N-methyltransferase | Histone-H3-K36m2 + S-adenosyl-L-methionine → S-adenosyl-L-homocysteine + Histone-H3-K36m3 + H+ | cytoplasm | - | KAI7837194.1 or KAI7838164.1 | -
RXN-16824: indole peroxygenase (indolin-3-one-forming) | hydrogen peroxide + indole → indolin-3-one + H2O | cytoplasm | - | KAI7843115.1 | -
RXN-20597: [protein]-Nomega,Nomega-dimethyl-L-arginine demethylase | 2 2-oxoglutarate + 2 oxygen + Protein-N-omega-dimethyl-arginine → 2 CO2 + 2 formaldehyde + Protein-L-Arginines + 2 succinate | cytoplasm | - | KAI7836381.1 or KAI7836713.1 or KAI7841865.1 | -
RXN-9383: 31-O-demethyl-FK506 methyltransferase | 31-O-desmethylFK-506 + S-adenosyl-L-methionine → S-adenosyl-L-homocysteine + FK-506 + H+ | cytoplasm | - | KAI7846396.1 | -
RXN-17230: C31-phthiodiolenone A reductase | C31-phthiodiolenone A + H+ + NADPH → C31-phthiodiolone A + NADP+ | mitochondrion | - | KAI7842589.1 | -
RXN-12126: stigmasterol glucosyltransferase | UDP-alpha-D-glucose + stigmasterol → stigmasterol 3-O-beta-D-glucoside + UDP + H+ | cytoplasm | 2.4.1.173 | KAI7841768.1 | -
2.1.1.77-RXN: Protein-L-isoaspartate(D-aspartate) O-methyltransferase;L-isoaspartate protein carboxylmethyltransferase | PROTEIN-L-BETA-ISOASPARTATES + S-adenosyl-L-methionine → S-adenosyl-L-homocysteine + PROTEIN-L-BETA-ISOSPARTATE-METHYL-ESTERS | cytoplasm | 2.1.1.77 | KAI7835894.1 or KAI7837868.1 or KAI7841060.1 | -
RXN-17915: 5'-App5'-DNA adenylate hydrolase | G-5-prime-PP-5-prime-DNA + H2O → 5-Phospho-terminated-DNAs + 2 H+ + GMP | cytoplasm | 3.6.1.70 | KAI7843036.1 | -
RXN-11570: N-acetylglucosamine-6-sulfatase | Keratan-sulfate-NAcGlcN6S + H2O → Keratan-sulfate-NAcGlc + sulfate + H+ | extracellular | 3.1.6.14 | KAI7835669.1 or KAI7840427.1 or KAI7840492.1 or KAI7844023.1 | -
2.7.9.5-RXN: phosphoglucan, water dikinase | Phospho-alpha-glucans + H2O + ATP → O-phospho-phospho-alpha-glucans + phosphate + 2 H+ + AMP | chloroplast | 2.7.9.5 | KAI7844081.1 or KAI7844082.1 or KAI7844083.1 | -
RXN-17868: N-terminal L-methionine Nalpha-acetyltransferase | acetyl-CoA + L-methionyl-L-valyl-Protein → CoA + N-Ac-L-methionyl-L-valyl-Protein + H+ | cytoplasm | 2.3.1.258 | KAI7838932.1 | -
RXN-20618: [histone-H3]-lysine-27 N-methyltransferase;Histone-lysine N-methyltransferase EZH1 | Histone-H3-K27 + 3 S-adenosyl-L-methionine → 3 S-adenosyl-L-homocysteine + Histone-H3-K27m3 + 3 H+ | cytoplasm | 2.1.1.356 | KAI7841684.1 | -
RXN0-2661: adenine glycosylase | DNA-With-GO-A-Mismatch + H2O → adenine + DNA-containing-aPurinic-Sites | cytoplasm | 3.2.2.31 | KAI7841034.1 | -
MALTACETYLTRAN-RXN: maltose O-acetyltransferase | acetyl-CoA + MALTOSE → CoA + 6-O-acetyl-alpha-D-glucopyranosyl-(1rarr4)-D-glucose | cytoplasm | 2.3.1.79 | KAI7845610.1 | -
RXN-19571: S-benzyl-glutatione carboxypeptidase | S-benzyl-glutatione + H2O → S-benzyl-gamma-glutamylcysteine + glycine | mitochondrion | 3.4.17.25 | KAI7846153.1 | -
RXN-11839: tRNA pseudouridine55 synthase | tRNA-uridine55 → tRNA-pseudouridine55 | cytoplasm | 5.4.99.25 | KAI7838600.1 or KAI7842207.1 | -
RXN-17726: lactulose galactohydrolase | lactulose + H2O → Fructofuranose + beta-D-galactopyranose | cytoplasm | - | KAI7835592.1 or KAI7835594.1 or KAI7835595.1 | -
RXN-20559: N-acyl-phosphatidylethanolamine sn-1 acylhydrolase | N-Acylphosphatidylethanolamines + H2O → Fatty-Acids + N-Acyl-1-lyso-PE + H+ | mitochondrion | 3.1.1.32 | KAI7842294.1 | -
RXN-20562: N-acyl-2-acyl-lysophosphatidylethanolamine sn-2 acylhydrolase | N-Acyl-1-lyso-PE + H2O → Fatty-Acids + Glycero-3-Phospho-N-Acylethanolamine + H+ | mitochondrion | 3.1.1.4 | KAI7842294.1 | -
RXN-13685: adrenodoxin-NADP+ reductase | 2 Oxidized-adrenal-ferredoxins + NADPH → H+ + 2 Reduced-adrenal-ferredoxins + NADP+ | mitochondrion | 1.18.1.6 | KAI7842158.1 | -
1.8.4.12-RXN: protein-methionine-S-oxide reductase | Protein-L-methionine-R-S-oxides + Red-Thioredoxin → Ox-Thioredoxin + Protein-L-methionine + H2O | cytoplasm | 1.8.4.12 | KAI7842722.1 or KAI7842995.1 | -
RXN0-7010: S-glutathionyl-hydroquinone reductase | 6-(glutathion-S-yl)-2-methylhydroquinone + glutathione → toluquinol + glutathione disulfide | chloroplast | 1.8.5.7 | KAI7842386.1 | -
RXN0-6566: RNA ligase | 5Prime-OH-Terminated-RNAs + Cyclic-Phosphate-Terminated-RNAs + GTP + H2O → diphosphate + RNA-Holder + H+ + GMP | cytoplasm | 6.5.1.8 | KAI7842651.1 or KAI7842747.1 or KAI7843783.1 or KAI7845840.1 | -
RXN-17632: protein deglycase;L-lysine-N-1-hydroxypropan-2-one deglycase | Protein-Lysine-Aminocarbinol + H2O → (R)-lactate + Protein-L-lysine | cytoplasm | 3.5.1.124 | KAI7840257.1 | -
TDCEACT-RXN: pyruvate formate lyase activating enzyme;Pfl-activating enzyme | Formate-acetyltransferase-glycine + Reduced-flavodoxins + S-adenosyl-L-methionine → 5'-deoxyadenosine + Flavodoxins-Semiquinones + Formate-acetyltrans-glycine-radical + L-methionine + H+ | mitochondrion | 1.97.1.4 | KAI7842618.1 | -
RXN-18454: protein-acetyllysine 6-oxidase | CPD3O-0 + oxygen + H2O → acetamide + CPD-8649 + hydrogen peroxide | cytoplasm | 1.4.3.13 | KAI7844420.1 | -
RXN-17997: ADP-D-ribose pyrophosphorylase | ADP-D-ribose + diphosphate → H+ + ATP + RIBOSE-5P | cytoplasm | 2.7.7.96 | KAI7840091.1 | -
DISULFOXRED-RXN: protein disulfide oxidoreductase | Oxidized-Disulfide-Carrier-Proteins + Protein-Red-Disulfides → Protein-Ox-Disulfides + Reduced-Disulfide-Carrier-Proteins | cytoplasm | 1.8.4.15 | KAI7840758.1 or KAI7840990.1 or KAI7841110.1 | -
2.7.12.1-RXN: tyrosine-phosphorylation-regulated kinase | Protein-L-serines + ATP → Protein-Phosphoserines + H+ + ADP | cytoplasm | - | KAI7836946.1 or KAI7842778.1 or KAI7842822.1 or KAI7843666.1 or KAI7843948.1 or KAI7844048.1 | -
RXN-13264: lauratemdash[acyl-carrier-protein] ligase | Acyl-carrier protein + laurate + ATP → AMP + Dodecanoyl-ACPs + diphosphate | cytoplasm | 6.2.1.47 | KAI7835839.1 or KAI7845921.1 | -
RXN-11602: 23S rRNA m5C1962 methyltransferase | 23S-rRNA-cytosine-1962 + S-adenosyl-L-methionine → 23S-rRNA-5-methylcytosine1962 + S-adenosyl-L-homocysteine + H+ | cytoplasm | 2.1.1.191 | KAI7837446.1 | -
RXN-11637: 16S rRNA 2'-O-ribose C1402 methyltransferase | S-adenosyl-L-methionine + 16S-rRNA-cytidine1402 → 16S-rRNA-2-O-methylcytidine1402 + H+ + S-adenosyl-L-homocysteine | mitochondrion | 2.1.1.198 | KAI7839904.1 | -
4.2.99.18-RXN: DNA-AP site lyase | DNA-containing-abasic-Sites → 3-terminal-unsaturated-sugars + H+ + 5-Phospho-terminated-DNAs | chloroplast | 4.2.99.18 | KAI7846131.1 | -
RXN-17912: DNA-3'pp5'G guanylate hydrolase | DNA-with-3-prime-pp-5-prime-G-cap + H2O → 3-Prime-Phosphate-Terminated-DNAs + 2 H+ + GMP | cytoplasm | 3.6.1.72 | KAI7843036.1 | -
3.4.16.5-RXN: carboxypeptidase Y (proteinase C) | Carboxypeptidase-C-Substrates + H2O → Amino-Acids-20 + Peptides-holder | mitochondrion | 3.4.16.5 | KAI7836143.1 | -
RXN-12005: protein-fructosamine 3-kinase | Protein-fructosamines + ATP → Protein-phospho-fructosamines + H+ + ADP | cytoplasm | 2.7.1.171 | KAI7839884.1 | -
RXN-16892: [protein]-omega-NG-methyl-arginine N'-methyltransferase | Protein-N-omega-methyl-arginine + S-adenosyl-L-methionine → S-adenosyl-L-homocysteine + Protein-N-Nprime-omega-dimethyl-arginine + H+ | cytoplasm | - | KAI7844993.1 | -
RXN-19676: menaquinone-4 omega-hydroxylase | menaquinone-4 + 3 oxygen + 3 Red-NADPH-Hemoprotein-Reductases → omega-carboxymenaquinone-4 + H+ + 4 H2O + 3 Ox-NADPH-Hemoprotein-Reductases | endoplasmicReticulum | 1.14.14.78 | KAI7837525.1 | -
RXN0-279: cysteine sulfinate desulfinase | 3-sulfino-L-alanine + H2O → L-alanine + sulfite + H+ | cytoplasm | - | KAI7835949.1 or KAI7836613.1 | -
ACYLAMINOACYL-PEPTIDASE-RXN: acylaminoacyl-peptidase | N-Acyl-Peptides + H2O → N-Acylated-Amino-Acids + Peptide-Holder-Alternative | cytoplasm | 3.4.19.1 | KAI7837068.1 | -
RXN-12503: tRNAHis adenylyltransferase | p-his-tRNAS + H+ + ATP → App-his-tRNAs + diphosphate | cytoplasm | - | KAI7835414.1 | -
RXN-12504: tRNAHis guanylyltransferase | App-his-tRNAs + GTP → AMP + pppGp-his-tRNAs + H+ | cytoplasm | - | KAI7835414.1 | -
RXN-15843: 25S rRNA (cytosine2870-C5)-methyltransferase | Cytosine2870-in-25S-rRNA + S-adenosyl-L-methionine → 5-methylcytosine2870-in-25S-rRNA + S-adenosyl-L-homocysteine + H+ | cytoplasm | 2.1.1.310 | KAI7839240.1 | -
RXN-17016: acyl-acp:sn-glycerol-3-phosphate 1-O-acyltransferase (glycerol-3-phosphate acyltransferase) | Cis-vaccenoyl-ACPs + sn-glycerol 3-phosphate → 1-cis-vaccenoyl-sn-glycerol-3-phosphate + Acyl-carrier protein | endoplasmicReticulum | 2.3.1.15 | KAI7841453.1 | -
GLY-X-CARBOXYPEPTIDASE-RXN: carboxypeptidase | Peptide-with-penultimate-Glycine + H2O → Amino-Acids + Peptide-with-C-terminal-Glycine | endoplasmicReticulum | 3.4.17.4 | KAI7837093.1 | -
1.11.1.15-RXN: lipid hydroperoxide peroxidase;Peroxiredoxin-1;peroxiredoxin;thiol peroxidase;thioredoxin-dependent peroxiredoxin | Red-Thioredoxin + Alkyl-Hydro-Peroxides → Ox-Thioredoxin + H2O + Alcohols | cytoplasm | 1.11.1.24 | KAI7842935.1 or KAI7841157.1 or KAI7842975.1 or KAI7844384.1 | -
RXN0-1281: tRNA-dihydrouridine16 synthase;tRNA-dihydrouridine synthase | H+ + tRNA-uridines + NADPH → tRNA-Dihydrouridines + NADP+ | mitochondrion | - | KAI7846051.1 | -
1.8.4.14-RXN: methionine-(R)-sulfoxide reductase;methionine sulfoxide reductase | L-methionine-(R)-S-oxide + Red-Thioredoxin → Ox-Thioredoxin + H2O + L-methionine | cytoplasm | 1.8.4.14 | KAI7842722.1 or KAI7842995.1 or KAI7839808.1 | -
PROTEIN-KINASE-RXN: serine/threonine protein kinase | Protein-L-serine-or-L-threonine + ATP → Protein-Ser-or-Thr-phosphate + H+ + ADP | cytoplasm | 2.7.11.1 | KAI7835308.1 or KAI7837997.1 or KAI7845914.1 or KAI7846415.1 | -
RXN0-7114: tRNA m6t6A37 methyltransferase | S-adenosyl-L-methionine + N6-L-threonylcarbamoyladenine37-tRNAs → S-adenosyl-L-homocysteine + N6-met-threonylcarbamoyl-A37-tRNAs + H+ | cytoplasm | - | KAI7842910.1 | -
RXN-17017: acyl-acp:sn-glycerol-3-phosphate 1-O-acyltransferase (glycerol-3-phosphate acyltransferase) | sn-glycerol 3-phosphate + Myristoyl-ACPs → 1-myristoyl-sn-glycerol 3-phosphate + Acyl-carrier protein | endoplasmicReticulum | 2.3.1.15 | KAI7841453.1 | -
RXN0-267: thioredoxin peroxidase;peroxiredoxin- | hydrogen peroxide + Red-Thioredoxin → Ox-Thioredoxin + 2 H2O | cytoplasm | 1.11.1.24 | KAI7842935.1 or KAI7842975.1 or KAI7844384.1 | -
RXN-15071: lactenocin O-methyltransferase | lactenocin + S-adenosyl-L-methionine → desmycosin + H+ + S-adenosyl-L-homocysteine | endoplasmicReticulum | - | KAI7839545.1 | -
RXN-11195: methemoglobin reductase | NADH + 2 Ferrihemoglobins → NAD+ + H+ + 2 Ferrohemoglobins | cytoplasm | 1.6.2.2 | KAI7836438.1 | -
RXN-11698: prenyl protein-specific endoprotease | Farnesylated-CAAX-proteins + H2O → PROTEIN-C-TERMINAL-S-ETC-CYSTEINE + TRIPEPTIDES | endoplasmicReticulum | 3.4.26.1, 3.4.24.84 | KAI7842551.1 | -
RXN-17573: farnesyltransferase | CAAX-proteins + (2E,6E)-farnesyl diphosphate → diphosphate + Farnesylated-CAAX-proteins | cytoplasm | 2.5.1.58 | KAI7844724.1 | -
RXN-12116: N-acylphosphatidylethanolamine-hydrolysing phospholipase | H2O + N-Acylphosphatidylethanolamines → N-Acylethanolamines + H+ + L-PHOSPHATIDATE | cytoplasm | 3.1.4.54 | KAI7844885.1 | -
RXN-12128: beta-sitosterol glucosyltransferase | UDP-alpha-D-glucose + sitosterol → beta-sitosterol 3-O-beta-D-glucoside + UDP + H+ | cytoplasm | 2.4.1.173 | KAI7841768.1 | -
ABC-12-RXN: transport of L-glutamine | ATP + H2O → ADP + L-glutamine + H+ + phosphate | mitochondrion | 7.4.2.1 | KAI7841119.1 | -
2.1.1.34-RXN: tRNA (Gm18) 2'-O-methyltransferase | S-adenosyl-L-methionine + tRNA-guanosine18 → 2-O-Methylguanosine18 + S-adenosyl-L-homocysteine + H+ | cytoplasm | 2.1.1.34 | KAI7843715.1 | -
ABC-70-RXN: sulfate  ABC transporter;sulfate ABC transporter | H2O + ATP → phosphate + H+ + ADP + sulfate | cytoplasm | 7.3.2.3 | (KAI7838389.1 and KAI7841816.1) or KAI7842666.1 | -
RXN0-4121: purine nucleoside phosphoramidase | GMP-N-epsilon-(N-alpha-acetyl lysine methyl ester) 5'-phosphoramidate + H2O → N-alpha-acetyl lysine methyl ester + GMP | mitochondrion | - | KAI7843094.1 | -
RXN-17870: N-terminal L-methionine Nalpha-acetyltransferase | acetyl-CoA + L-methionyl-L-seryl-Protein → CoA + N-Ac-L-methionyl-L-seryl-Protein + H+ | cytoplasm | 2.3.1.258 | KAI7838932.1 | -
3.6.3.6-RXN: vacuolar H+-ATPase;H+-exporting ATPase;plasma membrane H+-ATPase | H2O + ATP → 2 H+ + phosphate + ADP | endoplasmicReticulum | 7.1.2.1 | KAI7838737.1 or KAI7844344.1 or KAI7845546.1 or KAI7845816.1 or KAI7845817.1 | -